Mucin type O-Glycan biosynthesis in Aedes aegypti
Subsystem of Path2Models BMID000000141967, a genome-scale metabolic model of Aedes aegypti. It holds 2 reactions and 10 genes.
The model assigns no subsystems; reactions are grouped by the KEGG pathway of their KEGG reaction, so a group may be only a fragment of its pathway. Arrows are two-way because the pipeline did not curate directions.

1. MNXR59959_i, EC 2.4.1.122
   UDP + Peptide beta-D-galactosyl-(1->3)-N-acetyl-alpha-D-galactosaminyl-L-serine ⇌ MNXM5996 + UDP-alpha-D-galactose  (intracellular)
   Genes: AaeL_AAEL007560
   KEGG R05908

2. MNXR59958_i, EC 2.4.1.41
   UDP + MNXM5996 ⇌ UDP-N-acetyl-alpha-D-galactosamine + Protein serine  (intracellular)
   Genes: AaeL_AAEL000654 or AaeL_AAEL001121 or AaeL_AAEL004538 or AaeL_AAEL006452 or AaeL_AAEL008037 or AaeL_AAEL008252 or AaeL_AAEL011095 or AaeL_AAEL012823 or AaeL_AAEL013274
   KEGG R05907

Genes: AaeL_AAEL000654, AaeL_AAEL001121, AaeL_AAEL004538, AaeL_AAEL006452, AaeL_AAEL008037, AaeL_AAEL008252, AaeL_AAEL011095, AaeL_AAEL012823, AaeL_AAEL013274, AaeL_AAEL007560